Organism: Halosolutus gelatinilyticus SQT-29-1, genome GCF_023028105.1 (Euryarchaeota); 12 of 15 orthologous groups of one pathway present.

- NuoB, NADH:ubiquinone oxidoreductase 20 kD subunit (chain B) or related Fe-S oxidoreductase (COG0377; EC 7.1.1.2): MUH00_RS14445 (WP_246999721.1, 235 aa)
  a ubiquinone + NADH + 5 H(+)(in) = a ubiquinol + NAD(+) + 4 H(+)(out)
- NuoD, NADH:ubiquinone oxidoreductase 49 kD subunit (chain D) (COG0649; EC 7.1.1.2): MUH00_RS04010 (WP_247002480.1, 561 aa), MUH00_RS14450 (WP_246999723.1, 554 aa)
  a ubiquinone + NADH + 5 H(+)(in) = a ubiquinol + NAD(+) + 4 H(+)(out)
- NuoK, NADH:ubiquinone oxidoreductase subunit 11 or 4L (chain K) (COG0713; EC 7.1.1.2): MUH00_RS14475 (WP_246999733.1, 101 aa)
  a ubiquinone + NADH + 5 H(+)(in) = a ubiquinol + NAD(+) + 4 H(+)(out)
- NuoA, NADH:ubiquinone oxidoreductase subunit 3 (chain A) (COG0838; EC 7.1.1.2): MUH00_RS14440 (WP_247003977.1, 117 aa)
  a ubiquinone + NADH + 5 H(+)(in) = a ubiquinol + NAD(+) + 4 H(+)(out)
- NuoJ, NADH:ubiquinone oxidoreductase subunit 6 (chain J) (COG0839; EC 7.1.1.2): MUH00_RS14465 (WP_246999729.1, 93 aa)
  a ubiquinone + NADH + 5 H(+)(in) = a ubiquinol + NAD(+) + 4 H(+)(out)
- NuoC, NADH:ubiquinone oxidoreductase 27 kD subunit (chain C) (COG0852; EC 7.1.1.2): MUH00_RS04010 (WP_247002480.1, 561 aa), MUH00_RS14450 (WP_246999723.1, 554 aa)
  a ubiquinone + NADH + 5 H(+)(in) = a ubiquinol + NAD(+) + 4 H(+)(out)
- NuoH, NADH:ubiquinone oxidoreductase subunit 1 (chain H) (COG1005; EC 7.1.1.2): MUH00_RS14455 (WP_246999725.1, 362 aa)
  a ubiquinone + NADH + 5 H(+)(in) = a ubiquinol + NAD(+) + 4 H(+)(out)
- NuoN, NADH:ubiquinone oxidoreductase subunit 2 (chain N) (COG1007; EC 7.1.1.2): MUH00_RS14490 (WP_246999739.1, 509 aa)
  a ubiquinone + NADH + 5 H(+)(in) = a ubiquinol + NAD(+) + 4 H(+)(out)
- NuoM, NADH:ubiquinone oxidoreductase subunit 4 (chain M) (COG1008; EC 7.1.1.2): MUH00_RS14485 (WP_246999737.1, 507 aa)
  a ubiquinone + NADH + 5 H(+)(in) = a ubiquinol + NAD(+) + 4 H(+)(out)
- NuoL, Membrane H+-translocase/NADH:ubiquinone oxidoreductase subunit 5 (chain L)/Multisubunit Na+/H+ antiporter, MnhA subunit (COG1009; EC 7.1.1.2): MUH00_RS02110 (WP_247002123.1, 790 aa), MUH00_RS14480 (WP_246999735.1, 680 aa), MUH00_RS22095 (WP_247004799.1, 652 aa)
  a ubiquinone + NADH + 5 H(+)(in) = a ubiquinol + NAD(+) + 4 H(+)(out)
- NuoI, Formate hydrogenlyase subunit 6/NADH:ubiquinone oxidoreductase 23 kD subunit (chain I) (COG1143; EC 7.1.1.2): MUH00_RS08195 (WP_247003607.1, 107 aa), MUH00_RS14460 (WP_246999727.1, 153 aa), MUH00_RS18470 (WP_247001144.1, 727 aa)
  a ubiquinone + NADH + 5 H(+)(in) = a ubiquinol + NAD(+) + 4 H(+)(out)
- NuoF, NADH:ubiquinone oxidoreductase, NADH-binding 51 kD subunit (chain F) (COG1894; EC 7.1.1.2): MUH00_RS20395 (WP_247004113.1, 507 aa)
  a ubiquinone + NADH + 5 H(+)(in) = a ubiquinol + NAD(+) + 4 H(+)(out)
Not found in this genome: NuoG (COG1034), NuoE (COG1905), NDUFA12 (COG3761)

Pathway or system: NADH dehydrogenase.
